Pyridoxal phosphate biosynthesis in Tenuifilum thalassicum 38H-str

Genome GCF_013265555.1 (Bacteroidota); 4 of 8 orthologous groups present.

- dxs, Deoxyxylulose-5-phosphate synthase (COG1154; EC 2.2.1.7): FHG85_RS12700 (WP_173076499.1, 639 aa)
- pdxA, 4-hydroxy-L-threonine phosphate dehydrogenase PdxA (COG1995; EC 1.1.1.262): FHG85_RS01900 (WP_173072586.1, 350 aa)
- pdxJ, Pyridoxine 5'-phosphate synthase PdxJ (COG0854; EC 2.6.99.2): FHG85_RS01600 (WP_173072528.1, 238 aa)
- pdxH, Pyridoxine/pyridoxamine 5'-phosphate oxidase (COG0259; EC 1.4.3.5): FHG85_RS10990 (WP_173075842.1, 214 aa)
Not found in this genome: PdxB (COG1052), pdxK (COG2240), SNZ1 (COG0214), SNZ2 (COG0311)
